Organism: Mycobacteroides abscessus ATCC 19977. Proteins placed by automatic annotation (unreviewed entries).

Member: 3-carboxyethylcatechol 2,3-dioxygenase (EC 1.13.11.16). Genes: mhpB (MAB_4372, B1MJT6)
  (2E)-3-(2,3-dihydroxyphenyl)prop-2-enoate + O2 = (2Z,4E,7E)-2-hydroxy-6-oxonona-2,4,7-trienedioate + H(+) [RHEA:25054]
  3-(2,3-dihydroxyphenyl)propanoate + O2 = (2Z,4E)-2-hydroxy-6-oxonona-2,4-dienedioate + H(+) [RHEA:23840]

Pathway: 3-phenylpropanoate degradation (aromatic compound metabolism) in Mycobacteroides abscessus ATCC 19977.
